Psteckii (Penicillium-GEMs): Propanoate metabolism
Organism: Penicillium steckii
3 reactions and 2 genes.
The model file names no subsystems; reactions are grouped by the subsystem or pathway that their identifiers have in BiGG, VMH, KEGG or MetaCyc, so a group may be only a fragment of its pathway.

reaction | equation | compartment | EC | gene rule | PMID
METHGLYSYN-RXN: no name METHGLYSYN-ENZRXN | glycerone phosphate → phosphate + methylglyoxal | CCO-CYTOSOL | - | - | -
METHYLMALONYL-COA-DECARBOXYLASE-RXN: no name ENZRXN-19955 | (S)-methylmalonyl-CoA + H+ ⇌ CO2 + propanoyl-CoA | CCO-CYTOSOL | - | PENSP13T00000010271 | -
4.1.99.4-RXN: no name _4.1.99.4-RXN | 1-aminocyclopropane-1-carboxylate + H2O → 2-oxobutanoate + ammonium | CCO-CYTOSOL | - | PENSP13T00000004950 | -